Pathway: Cyanoamino acid metabolism - Candidatus Planktophila vernalis
KEGG pathway pvn00460
Organism: Candidatus Planktophila vernalis (Prokaryotes > Bacteria > Actinomycetota > Planktophila)
The steps and any description are KEGG's general ones. This genome's genes are matched to them by orthology.
Class: Metabolism > Metabolism of other amino acids

Reactions
3-Cyano-L-alanine => gamma-Glutamyl-beta-cyanoalanine. 3-Cyano-L-alanine + L-Glutamate <=> gamma-Glutamyl-beta-cyanoalanine + H2O (R03970, EC 2.3.2.2). Catalysed by gamma-glutamyltranspeptidase / glutathione hydrolase: A7sIIA15_01780.
3-Aminopropiononitrile => gamma-Glutamyl-beta-aminopropiononitrile. 3-Aminopropiononitrile + L-Glutamate <=> gamma-Glutamyl-beta-aminopropiononitrile + H2O (R03971, EC 2.3.2.2). Catalysed by gamma-glutamyltranspeptidase / glutathione hydrolase: A7sIIA15_01780.
Dhurrin => (S)-4-Hydroxymandelonitrile. Dhurrin + H2O <=> (S)-4-Hydroxymandelonitrile + beta-D-Glucose (R10035, EC 3.2.1.21). Catalysed by beta-glucosidase: A7sIIA15_04740.
Glycine <=> L-Serine. 5,10-Methylenetetrahydrofolate + Glycine + H2O <=> Tetrahydrofolate + L-Serine (R00945, EC 2.1.2.1). Catalysed by glycine hydroxymethyltransferase: A7sIIA15_01610.
Prunasin => Mandelonitrile. Prunasin + H2O <=> Mandelonitrile + D-Glucose (R02558, EC 3.2.1.21). Catalysed by beta-glucosidase: A7sIIA15_04740.
Amygdalin => Prunasin. Prunasin + D-Glucose <=> Amygdalin + H2O (R02985, EC 3.2.1.21). Catalysed by beta-glucosidase: A7sIIA15_04740.
Lotaustralin => (2R)-2-Hydroxy-2-methylbutanenitrile. Lotaustralin + H2O <=> (2R)-2-Hydroxy-2-methylbutanenitrile + beta-D-Glucose (R10039, EC 3.2.1.21). Catalysed by beta-glucosidase: A7sIIA15_04740.
Linamarin => Acetone cyanohydrin. Linamarin + H2O <=> Acetone cyanohydrin + beta-D-Glucose (R10040, EC 3.2.1.21). Catalysed by beta-glucosidase: A7sIIA15_04740.
